# Purine metabolism - Rhizobium binae
KEGG pathway rbq00230
Organism: Rhizobium binae (Prokaryotes > Bacteria > Alphaproteobacteria > Rhizobium)
Derived from the reference map by orthology, which does not show that the pathway is active here.
Class: Metabolism > Nucleotide metabolism

## De novo purine biosynthesis, PRPP + glutamine => IMP (module M00048, complete in this genome)
1) 5-Phospho-alpha-D-ribose 1-diphosphate + L-Glutamine => 5-Phosphoribosylamine. 5-Phosphoribosylamine + Diphosphate + L-Glutamate <=> L-Glutamine + 5-Phospho-alpha-D-ribose 1-diphosphate + H2O (R01072, EC 2.4.2.14). Catalysed by amidophosphoribosyltransferase: J2J99_07385.
2) 5-Phosphoribosylamine => 5'-Phosphoribosylglycinamide. ATP + 5-Phosphoribosylamine + Glycine <=> ADP + Orthophosphate + 5'-Phosphoribosylglycinamide (R04144, EC 6.3.4.13). Catalysed by phosphoribosylamine---glycine ligase: purD (J2J99_04695).
3) 5'-Phosphoribosylglycinamide => 5'-Phosphoribosyl-N-formylglycinamide. 10-Formyltetrahydrofolate + 5'-Phosphoribosylglycinamide <=> Tetrahydrofolate + 5'-Phosphoribosyl-N-formylglycinamide (R04325, EC 2.1.2.2). Catalysed by phosphoribosylglycinamide formyltransferase 1: J2J99_07650.
4) 5'-Phosphoribosyl-N-formylglycinamide => 2-(Formamido)-N1-(5'-phosphoribosyl)acetamidine. ATP + 5'-Phosphoribosyl-N-formylglycinamide + L-Glutamine + H2O <=> ADP + Orthophosphate + 2-(Formamido)-N1-(5'-phosphoribosyl)acetamidine + L-Glutamate (R04463, EC 6.3.5.3). Catalysed by phosphoribosylformylglycinamidine synthase subunit PurS: purS (J2J99_11965); phosphoribosylformylglycinamidine synthase subunit PurQ / glutaminase: purQ (J2J99_11975); phosphoribosylformylglycinamidine synthase subunit PurL: purL (J2J99_12000).
5) 2-(Formamido)-N1-(5'-phosphoribosyl)acetamidine => Aminoimidazole ribotide. ATP + 2-(Formamido)-N1-(5'-phosphoribosyl)acetamidine <=> ADP + Orthophosphate + Aminoimidazole ribotide (R04208, EC 6.3.3.1). Catalysed by phosphoribosylformylglycinamidine cyclo-ligase: J2J99_07655.
6) Aminoimidazole ribotide => 5-Carboxyamino-1-(5-phospho-D-ribosyl)imidazole. ATP + Aminoimidazole ribotide + HCO3- <=> ADP + Orthophosphate + 5-Carboxyamino-1-(5-phospho-D-ribosyl)imidazole (R07404, EC 6.3.4.18). Catalysed by 5-(carboxyamino)imidazole ribonucleotide synthase: J2J99_18715.
7) 5-Carboxyamino-1-(5-phospho-D-ribosyl)imidazole <=> 1-(5-Phospho-D-ribosyl)-5-amino-4-imidazolecarboxylate (R07405, EC 5.4.99.18). Catalysed by 5-(carboxyamino)imidazole ribonucleotide mutase: purE (J2J99_18710).
8) 1-(5-Phospho-D-ribosyl)-5-amino-4-imidazolecarboxylate <=> 1-(5'-Phosphoribosyl)-5-amino-4-(N-succinocarboxamide)-imidazole. ATP + 1-(5-Phospho-D-ribosyl)-5-amino-4-imidazolecarboxylate + L-Aspartate <=> ADP + Orthophosphate + 1-(5'-Phosphoribosyl)-5-amino-4-(N-succinocarboxamide)-imidazole (R04591, EC 6.3.2.6). Catalysed by phosphoribosylaminoimidazole-succinocarboxamide synthase: J2J99_11960, J2J99_17765.
9) 1-(5'-Phosphoribosyl)-5-amino-4-(N-succinocarboxamide)-imidazole <=> 1-(5'-Phosphoribosyl)-5-amino-4-imidazolecarboxamide. 1-(5'-Phosphoribosyl)-5-amino-4-(N-succinocarboxamide)-imidazole <=> Fumarate + 1-(5'-Phosphoribosyl)-5-amino-4-imidazolecarboxamide (R04559, EC 4.3.2.2). Catalysed by adenylosuccinate lyase: J2J99_11920.
10) 1-(5'-Phosphoribosyl)-5-amino-4-imidazolecarboxamide => 1-(5'-Phosphoribosyl)-5-formamido-4-imidazolecarboxamide. 10-Formyltetrahydrofolate + 1-(5'-Phosphoribosyl)-5-amino-4-imidazolecarboxamide <=> Tetrahydrofolate + 1-(5'-Phosphoribosyl)-5-formamido-4-imidazolecarboxamide (R04560, EC 2.1.2.3). Catalysed by phosphoribosylaminoimidazolecarboxamide formyltransferase / IMP cyclohydrolase: purH (J2J99_21880).
11) 1-(5'-Phosphoribosyl)-5-formamido-4-imidazolecarboxamide <=> IMP. IMP + H2O <=> 1-(5'-Phosphoribosyl)-5-formamido-4-imidazolecarboxamide (R01127, EC 3.5.4.10). Catalysed by phosphoribosylaminoimidazolecarboxamide formyltransferase / IMP cyclohydrolase: purH.

## Adenine ribonucleotide degradation, AMP => Urate (module M00958, complete in this genome)
1) AMP => IMP. Reaction R00181. No gene is listed for this step.
2) IMP => Inosine. IMP + H2O <=> Inosine + Orthophosphate (R01126, EC 3.1.3.5). Catalysed by 5'/3'-nucleotidase: surE (J2J99_09485); 5'-nucleotidase / UDP-sugar diphosphatase: J2J99_18850.
3) From the substrate of step 1: AMP => Adenosine. AMP + H2O <=> Adenosine + Orthophosphate (R00183, EC 3.1.3.5). Catalysed by 5'/3'-nucleotidase: surE; 5'-nucleotidase / UDP-sugar diphosphatase: J2J99_18850.
4) Adenosine => Inosine. Adenosine + H2O <=> Inosine + Ammonia (R01560, EC 3.5.4.4). Catalysed by adenosine deaminase: J2J99_01205; purine-nucleoside/S-methyl-5'-thioadenosine phosphorylase / adenosine deaminase: pgeF (J2J99_15840).
5) Inosine <=> Hypoxanthine. Inosine + Orthophosphate <=> Hypoxanthine + alpha-D-Ribose 1-phosphate (R01863, EC 2.4.2.1). Catalysed by purine-nucleoside phosphorylase: J2J99_01180; purine-nucleoside/S-methyl-5'-thioadenosine phosphorylase / adenosine deaminase: pgeF.
6) Hypoxanthine => Xanthine. Hypoxanthine + NAD+ + H2O <=> Xanthine + NADH + H+ (R01768, EC 1.17.1.4). Catalysed by xanthine dehydrogenase small subunit: xdhA (J2J99_16355); xanthine dehydrogenase large subunit: xdhB (J2J99_16360).
7) Xanthine => Urate. Xanthine + NAD+ + H2O <=> Urate + NADH + H+ (R02103, EC 1.17.1.4). Catalysed by xanthine dehydrogenase small subunit: xdhA; xanthine dehydrogenase large subunit: xdhB.

## Guanine ribonucleotide biosynthesis, IMP => GDP,GTP (module M00050, complete in this genome)
1) IMP => Xanthosine 5'-phosphate. IMP + NAD+ + H2O <=> Xanthosine 5'-phosphate + NADH + H+ (R01130, EC 1.1.1.205). Catalysed by IMP dehydrogenase: guaB (J2J99_04190).
2) Xanthosine 5'-phosphate => GMP. ATP + Xanthosine 5'-phosphate + Ammonia <=> AMP + Diphosphate + GMP (R01230, EC 6.3.5.2). Catalysed by GMP synthase (glutamine-hydrolysing): guaA (J2J99_01690), J2J99_20800. Alternatively: ATP + Xanthosine 5'-phosphate + L-Glutamine + H2O <=> AMP + Diphosphate + GMP + L-Glutamate (R01231, EC 6.3.5.2). Catalysed by GMP synthase (glutamine-hydrolysing): guaA, J2J99_20800.
3) GMP <=> GDP. ATP + GMP <=> ADP + GDP (R00332, EC 2.7.4.8). Catalysed by guanylate kinase: gmk (J2J99_07475).
4) GDP <=> GTP. ATP + GDP <=> ADP + GTP (R00330, EC 2.7.4.6). Catalysed by nucleoside-diphosphate kinase: ndk (J2J99_07565).

## Adenine ribonucleotide biosynthesis, IMP => ADP,ATP (module M00049, complete in this genome)
1) IMP => N6-(1,2-Dicarboxyethyl)-AMP. GTP + IMP + L-Aspartate <=> GDP + Orthophosphate + N6-(1,2-Dicarboxyethyl)-AMP (R01135, EC 6.3.4.4). Catalysed by adenylosuccinate synthase: J2J99_17475.
2) N6-(1,2-Dicarboxyethyl)-AMP => AMP. N6-(1,2-Dicarboxyethyl)-AMP <=> Fumarate + AMP (R01083, EC 4.3.2.2). Catalysed by adenylosuccinate lyase: J2J99_11920.
3) AMP <=> ADP. ATP + AMP <=> 2 ADP (R00127, EC 2.7.4.3). Catalysed by adenylate kinase: J2J99_08685.
4) ADP <=> ATP. ATP + NDP <=> ADP + Nucleoside triphosphate (R00331, EC 2.7.4.6). Catalysed by nucleoside-diphosphate kinase: ndk.

## Deoxyribonucleotide biosynthesis, ADP/GDP/CDP/UDP => dATP/dGTP/dCTP/dUTP (module M00053, complete in this genome)
1) ADP => dADP. dADP + Thioredoxin disulfide + H2O <=> Thioredoxin + ADP (R02017, EC 1.17.4.1). Catalysed by ribonucleoside-diphosphate reductase alpha chain: J2J99_09065, nrdE (J2J99_19695); ribonucleoside-diphosphate reductase beta chain: nrdF (J2J99_19690).
2) dADP <=> dATP. ATP + dADP <=> ADP + dATP (R01137, EC 2.7.4.6). Catalysed by nucleoside-diphosphate kinase: ndk.
3) New starting compound: GDP => dGDP. dGDP + Thioredoxin disulfide + H2O <=> GDP + Thioredoxin (R02019, EC 1.17.4.1). Catalysed by ribonucleoside-diphosphate reductase alpha chain: J2J99_09065, nrdE; ribonucleoside-diphosphate reductase beta chain: nrdF.
4) dGDP <=> dGTP. ATP + dGDP <=> ADP + dGTP (R01857, EC 2.7.4.6). Catalysed by nucleoside-diphosphate kinase: ndk.
5) New starting compound: CDP => dCDP. dCDP + Thioredoxin disulfide + H2O <=> Thioredoxin + CDP (R02024, EC 1.17.4.1). Catalysed by ribonucleoside-diphosphate reductase alpha chain: J2J99_09065, nrdE; ribonucleoside-diphosphate reductase beta chain: nrdF.
6) dCDP => dCTP. ATP + dCDP <=> ADP + dCTP (R02326, EC 2.7.4.6). Catalysed by nucleoside-diphosphate kinase: ndk.
7) New starting compound: UDP => dUDP. dUDP + Thioredoxin disulfide + H2O <=> Thioredoxin + UDP (R02018, EC 1.17.4.1). Catalysed by ribonucleoside-diphosphate reductase alpha chain: J2J99_09065, nrdE; ribonucleoside-diphosphate reductase beta chain: nrdF.
8) dUDP => dUTP. ATP + dUDP <=> ADP + dUTP (R02331, EC 2.7.4.6). Catalysed by nucleoside-diphosphate kinase: ndk.

## Guanine ribonucleotide degradation, GMP => Urate (module M00959, complete in this genome)
1) GMP => Guanosine. GMP + H2O <=> Guanosine + Orthophosphate (R01227, EC 3.1.3.5). Catalysed by 5'/3'-nucleotidase: surE; 5'-nucleotidase / UDP-sugar diphosphatase: J2J99_18850.
2) Guanosine <=> Guanine. Guanosine + Orthophosphate <=> Guanine + alpha-D-Ribose 1-phosphate (R02147, EC 2.4.2.1). Catalysed by purine-nucleoside phosphorylase: J2J99_01180; purine-nucleoside/S-methyl-5'-thioadenosine phosphorylase / adenosine deaminase: pgeF.
3) Guanine => Xanthine. Guanine + H2O <=> Xanthine + Ammonia (R01676, EC 3.5.4.3). Catalysed by guanine deaminase: guaD (J2J99_16395).
4) Xanthine => Urate. Reaction R02103 (xdhA, xdhB), as in step 7 of module M00958.

## Further reactions
  5-Hydroxyisourate => 5-Hydroxy-2-oxo-4-ureido-2,5-dihydro-1H-imidazole-5-carboxylate. 5-Hydroxyisourate + H2O <=> 5-Hydroxy-2-oxo-4-ureido-2,5-dihydro-1H-imidazole-5-carboxylate (R06601, EC 3.5.2.17). Catalysed by 5-hydroxyisourate hydrolase: uraH (J2J99_16445).
  (S)-Allantoin <=> Allantoate. (S)-Allantoin + H2O <=> Allantoate (R02425, EC 3.5.2.5). Catalysed by allantoinase: J2J99_01955; allantoinase: puuE (J2J99_16465).
  D-Ribose 5-phosphate => 5-Phospho-alpha-D-ribose 1-diphosphate. ATP + D-Ribose 5-phosphate <=> AMP + 5-Phospho-alpha-D-ribose 1-diphosphate (R01049, EC 2.7.6.1). Catalysed by ribose-phosphate pyrophosphokinase: J2J99_15855, J2J99_28490.
  1-(5'-Phosphoribosyl)-5-amino-4-imidazolecarboxamide <=> 5-Amino-4-imidazolecarboxyamide. 1-(5'-Phosphoribosyl)-5-amino-4-imidazolecarboxamide + Diphosphate <=> 5-Amino-4-imidazolecarboxyamide + 5-Phospho-alpha-D-ribose 1-diphosphate (R04378, EC 2.4.2.7). Catalysed by adenine phosphoribosyltransferase: J2J99_15925.
  AMP => Adenine. AMP + H2O <=> Adenine + D-Ribose 5-phosphate (R00182, EC 3.2.2.4). Catalysed by AMP nucleosidase: amn (J2J99_07025).
  Adenine => Hypoxanthine. Adenine + H2O <=> Hypoxanthine + Ammonia (R01244, EC 3.5.4.2). Catalysed by adenine deaminase: ade (J2J99_16210), J2J99_17820.
  Hypoxanthine => IMP. IMP + Diphosphate <=> Hypoxanthine + 5-Phospho-alpha-D-ribose 1-diphosphate (R01132, EC 2.4.2.8). Catalysed by hypoxanthine phosphoribosyltransferase: hpt (J2J99_20145).
  Adenine <=> Deoxyadenosine. Deoxyadenosine + Orthophosphate <=> Adenine + 2-Deoxy-D-ribose 1-phosphate (R02557, EC 2.4.2.1). Catalysed by purine-nucleoside phosphorylase: J2J99_01180.
  dAMP <=> dADP. ATP + dAMP <=> ADP + dADP (R01547, EC 2.7.4.3). Catalysed by adenylate kinase: J2J99_08685.
  dAMP <=> Deoxyadenosine. dAMP + H2O <=> Deoxyadenosine + Orthophosphate (R02088, EC 3.1.3.5, 3.1.3.89). Catalysed by 5'/3'-nucleotidase: surE; 5'-nucleotidase: J2J99_07265; 5'-nucleotidase / UDP-sugar diphosphatase: J2J99_18850.
  Deoxyadenosine => Deoxyinosine. Deoxyadenosine + H2O <=> Deoxyinosine + Ammonia (R02556, EC 3.5.4.4). Catalysed by adenosine deaminase: J2J99_01205.
  Deoxyinosine <=> Hypoxanthine. Deoxyinosine + Orthophosphate <=> Hypoxanthine + 2-Deoxy-D-ribose 1-phosphate (R02748, EC 2.4.2.1). Catalysed by purine-nucleoside phosphorylase: J2J99_01180.
  AMP <=> Adenine. AMP + Diphosphate <=> Adenine + 5-Phospho-alpha-D-ribose 1-diphosphate (R00190, EC 2.4.2.7). Catalysed by adenine phosphoribosyltransferase: J2J99_15925.
  Adenosine <=> Adenine. Adenosine + Orthophosphate <=> Adenine + alpha-D-Ribose 1-phosphate (R01561, EC 2.4.2.1). Catalysed by purine-nucleoside phosphorylase: J2J99_01180; purine-nucleoside/S-methyl-5'-thioadenosine phosphorylase / adenosine deaminase: pgeF.
  Xanthine => Xanthosine 5'-phosphate. Xanthosine 5'-phosphate + Diphosphate <=> Xanthine + 5-Phospho-alpha-D-ribose 1-diphosphate (R02142, EC 2.4.2.22, 2.4.2.8). Catalysed by hypoxanthine phosphoribosyltransferase: hpt; xanthine phosphoribosyltransferase: gpt (J2J99_09070).
  Xanthosine 5'-phosphate => Xanthosine. Xanthosine 5'-phosphate + H2O <=> Xanthosine + Orthophosphate (R02719, EC 3.1.3.5). Catalysed by 5'/3'-nucleotidase: surE; 5'-nucleotidase / UDP-sugar diphosphatase: J2J99_18850.
  Xanthosine <=> Xanthine. Xanthosine + Orthophosphate <=> Xanthine + alpha-D-Ribose 1-phosphate (R02297, EC 2.4.2.1). Catalysed by purine-nucleoside phosphorylase: J2J99_01180.
  (S)-Allantoin <=> (R)(-)-Allantoin (R03925, EC 5.1.99.3). Catalysed by allantoin racemase: J2J99_15310.
  (S)-Ureidoglycine => (S)-Ureidoglycolate. (S)-Ureidoglycine + H2O <=> (S)-Ureidoglycolate + Ammonia (R05554, EC 3.5.3.26). Catalysed by (S)-ureidoglycine aminohydrolase: J2J99_28305.
  (S)-Ureidoglycolate <=> Urea + Glyoxylate. (S)-Ureidoglycolate <=> Glyoxylate + Urea (R00776, EC 4.3.2.3). Catalysed by ureidoglycolate lyase: J2J99_16450.
  Urea => HCO3- + Ammonia. Urea + 2 H2O <=> HCO3- + 2 Ammonia (R13420, EC 3.5.1.5). Catalysed by urease subunit alpha: ureC (J2J99_17280); urease subunit beta: J2J99_17295; urease subunit gamma: J2J99_17305.
  Carbamoyl phosphate => HCO3- + Ammonia. ATP + Ammonia + HCO3- <=> ADP + Carbamoyl phosphate + H2O (R00150, EC 2.7.2.2). Catalysed by carbamate kinase: arcC (J2J99_00630).
  ATP => AMP. ATP + H2O <=> AMP + Diphosphate (R00087, EC 3.6.1.9). Catalysed by nucleoside triphosphate diphosphatase: mazG (J2J99_10295).
  ATP => 3',5'-Cyclic AMP. ATP <=> 3',5'-Cyclic AMP + Diphosphate (R00089, EC 4.6.1.1). Catalysed by adenylate cyclase: J2J99_03160, J2J99_06340, J2J99_07685, J2J99_11215, J2J99_12995, J2J99_13345, J2J99_14245, J2J99_14830, J2J99_19020, J2J99_19120, J2J99_19125, J2J99_19635, J2J99_19685, J2J99_27195, J2J99_27275, J2J99_27290, J2J99_27620, J2J99_28735, J2J99_29065.
  Guanine => GMP. GMP + Diphosphate <=> Guanine + 5-Phospho-alpha-D-ribose 1-diphosphate (R01229, EC 2.4.2.22, 2.4.2.8). Catalysed by hypoxanthine phosphoribosyltransferase: hpt; xanthine phosphoribosyltransferase: gpt.
  dGTP => dGMP. dGTP + H2O <=> dGMP + Diphosphate (R01855, EC 3.6.1.-). Catalysed by XTP/dITP diphosphohydrolase: rdgB (J2J99_02005).
  dGMP <=> Deoxyguanosine. dGMP + H2O <=> Deoxyguanosine + Orthophosphate (R01968, EC 3.1.3.5, 3.1.3.89). Catalysed by 5'/3'-nucleotidase: surE; 5'-nucleotidase: J2J99_07265; 5'-nucleotidase / UDP-sugar diphosphatase: J2J99_18850.
  dGMP <=> dGDP. ATP + dGMP <=> ADP + dGDP (R02090, EC 2.7.4.8). Catalysed by guanylate kinase: gmk.
  N6-Succino-2-amino-2'-deoxyadenylate => dZMP. N6-Succino-2-amino-2'-deoxyadenylate <=> dZMP + Fumarate (R12851, EC 4.3.2.2). Catalysed by adenylosuccinate lyase: J2J99_11920.
  dZMP => dZDP. dZMP + ATP <=> dZDP + ADP (R12852, EC 2.7.4.8). Catalysed by guanylate kinase: gmk.
  dZDP => dZTP. dZDP + ATP <=> dZTP + ADP (R12853, EC 2.7.4.6). Catalysed by nucleoside-diphosphate kinase: ndk.
  Deoxyguanosine <=> Guanine. Deoxyguanosine + Orthophosphate <=> Guanine + 2-Deoxy-D-ribose 1-phosphate (R01969, EC 2.4.2.1). Catalysed by purine-nucleoside phosphorylase: J2J99_01180.
  dGTP => Deoxyguanosine. dGTP + H2O <=> Deoxyguanosine + Triphosphate (R01856, EC 3.1.5.1). Catalysed by dGTPase: J2J99_09435.
  GTP => GMP. GTP + H2O <=> GMP + Diphosphate (R00426, EC 3.6.1.9). Catalysed by nucleoside triphosphate diphosphatase: mazG.
  GTP => Guanosine 3'-diphosphate 5'-triphosphate. ATP + GTP <=> AMP + Guanosine 3'-diphosphate 5'-triphosphate (R00429, EC 2.7.6.5). Catalysed by GTP diphosphokinase / guanosine-3',5'-bis(diphosphate) 3'-diphosphatase: J2J99_07175.
  Guanosine 3'-diphosphate 5'-triphosphate <=> Guanosine 3',5'-bis(diphosphate). Guanosine 3'-diphosphate 5'-triphosphate + H2O <=> Guanosine 3',5'-bis(diphosphate) + Orthophosphate (R03409, EC 3.6.1.11, 3.6.1.40). Catalysed by exopolyphosphatase / guanosine-5'-triphosphate,3'-diphosphate pyrophosphatase: J2J99_04160, ppx (J2J99_07675).
  Guanosine 3',5'-bis(diphosphate) <=> GDP. Guanosine 3',5'-bis(diphosphate) + H2O <=> GDP + Diphosphate (R00336, EC 3.1.7.2). Catalysed by GTP diphosphokinase / guanosine-3',5'-bis(diphosphate) 3'-diphosphatase: J2J99_07175.
  GTP => 3',5'-Cyclic GMP. GTP <=> 3',5'-Cyclic GMP + Diphosphate (R00434, EC 4.6.1.1). Catalysed by adenylate cyclase: J2J99_03160, J2J99_06340, J2J99_07685, J2J99_11215, J2J99_12995, J2J99_13345, J2J99_14245, J2J99_14830, J2J99_19020, J2J99_19120, J2J99_19125, J2J99_19635, J2J99_19685, J2J99_27195, J2J99_27275, J2J99_27290, J2J99_27620, J2J99_28735, J2J99_29065.
  IDP <=> ITP. ATP + IDP <=> ADP + ITP (R00722, EC 2.7.4.6). Catalysed by nucleoside-diphosphate kinase: ndk.
  ITP => IMP. ITP + H2O <=> IMP + Diphosphate (R00720, EC 3.6.1.66). Catalysed by XTP/dITP diphosphohydrolase: rdgB; nucleoside triphosphate diphosphatase: mazG.
  alpha-D-Ribose 1-phosphate <=> D-Ribose 5-phosphate (R01057, EC 5.4.2.2, 5.4.2.7). Catalysed by phosphoglucomutase: J2J99_19075; phosphopentomutase: J2J99_01210.
  XTP => Xanthosine 5'-phosphate. XTP + H2O <=> Xanthosine 5'-phosphate + Diphosphate (R02720, EC 3.6.1.66). Catalysed by XTP/dITP diphosphohydrolase: rdgB.
  dIDP <=> dITP. ATP + dIDP <=> ADP + dITP (R03530, EC 2.7.4.6). Catalysed by nucleoside-diphosphate kinase: ndk.
  dITP => 2'-Deoxyinosine 5'-phosphate. dITP + H2O <=> 2'-Deoxyinosine 5'-phosphate + Diphosphate (R03531, EC 3.6.1.66). Catalysed by XTP/dITP diphosphohydrolase: rdgB.
  2',3'-Cyclic AMP => 3'-AMP. 2',3'-Cyclic AMP + H2O <=> 3'-AMP (R03537, EC 3.1.4.16). Catalysed by 2',3'-cyclic-nucleotide 2'-phosphodiesterase / 3'-nucleotidase: J2J99_09160; 2',3'-cyclic-nucleotide 2'-phosphodiesterase: J2J99_18390.
  3'-AMP => Adenosine. 3'-AMP + H2O <=> Adenosine + Orthophosphate (R01562, EC 3.1.3.6). Catalysed by 2',3'-cyclic-nucleotide 2'-phosphodiesterase / 3'-nucleotidase: J2J99_09160; 5'/3'-nucleotidase: surE.
  2',3'-Cyclic GMP => Guanosine 3'-phosphate. 2',3'-Cyclic GMP + H2O <=> Guanosine 3'-phosphate (R05135, EC 3.1.4.16). Catalysed by 2',3'-cyclic-nucleotide 2'-phosphodiesterase / 3'-nucleotidase: J2J99_09160; 2',3'-cyclic-nucleotide 2'-phosphodiesterase: J2J99_18390.
  Guanosine 3'-phosphate => Guanosine. Guanosine 3'-phosphate + H2O <=> Guanosine + Orthophosphate (R02148, EC 3.1.3.6). Catalysed by 2',3'-cyclic-nucleotide 2'-phosphodiesterase / 3'-nucleotidase: J2J99_09160; 5'/3'-nucleotidase: surE.
  Sulfate => Adenylyl sulfate. ATP + Sulfate <=> Diphosphate + Adenylyl sulfate (R00529, EC 2.7.7.4). Catalysed by sulfate adenylyltransferase subunit 1: cysN (J2J99_05930); sulfate adenylyltransferase subunit 2: cysD (J2J99_05935).

## Modules complete in this genome
  De novo purine biosynthesis, PRPP + glutamine => IMP (M00048)
  Adenine ribonucleotide biosynthesis, IMP => ADP,ATP (M00049)
  Guanine ribonucleotide biosynthesis, IMP => GDP,GTP (M00050)
  Deoxyribonucleotide biosynthesis, ADP/GDP/CDP/UDP => dATP/dGTP/dCTP/dUTP (M00053)
  PRPP biosynthesis, ribose-5P => PRPP (M00005)
  Guanine ribonucleotide degradation, GMP => Urate (M00959)
  Adenine ribonucleotide degradation, AMP => Urate (M00958)
